Organism: Helicobacter ganmani. Proteins placed by automatic annotation (unreviewed entries).

Sub-pathway: 7,8-dihydroneopterin triphosphate from GTP
Step 1 of 1: GTP cyclohydrolase I (EC 3.5.4.16). Genes: folE (CQA43_00555, A0A3D8IGU3)
  GTP + H2O = 7,8-dihydroneopterin 3'-triphosphate + formate + H(+) [RHEA:17473]

Pathway: 7,8-dihydroneopterin triphosphate biosynthesis (cofactor biosynthesis) in Helicobacter ganmani.
